Pathway: Tryptophan metabolism - Microbulbifer thermotolerans
KEGG pathway mthd00380
Organism: Microbulbifer thermotolerans (Prokaryotes > Bacteria > other Gammaproteobacteria > Microbulbifer)
Projected from a reference pathway through KEGG orthologs, so not all of it need apply to this organism.
Class: Metabolism > Amino acid metabolism

Reactions
* L-Tryptophan => L-Formylkynurenine. L-Tryptophan + Oxygen <=> L-Formylkynurenine (R00678, EC 1.13.11.11). Catalysed by tryptophan 2,3-dioxygenase: A3224_02975.
* 3-Hydroxyanthranilate => Cinnavalininate. 2 3-Hydroxyanthranilate + 4 Oxygen <=> Cinnavalininate + 2 Superoxide + 2 Hydrogen peroxide + 2 H+ (R02670, EC 1.11.1.21, 1.11.1.6). Catalysed by catalase: A3224_00130; catalase-peroxidase: A3224_01500, A3224_04770.
* Indole-3-acetaldehyde => Indole-3-acetate. Indole-3-acetaldehyde + NAD+ + H2O <=> Indole-3-acetate + NADH + H+ (R02678, EC 1.2.1.3). Catalysed by aldehyde dehydrogenase (NAD+): A3224_05955, A3224_11005.
* 2-Oxoadipate => Glutaryl-CoA. 2-Oxoadipate + CoA + NAD+ <=> Glutaryl-CoA + CO2 + NADH + H+ (R01933, EC 1.2.1.-). Catalysed by dihydrolipoyl dehydrogenase: A3224_05420; 2-oxoglutarate dehydrogenase E2 component (dihydrolipoamide succinyltransferase): A3224_05415.
* Glutaryl-CoA => Crotonoyl-CoA. Glutaryl-CoA + Electron-transferring flavoprotein <=> Crotonoyl-CoA + Reduced electron-transferring flavoprotein + CO2 (R02488, EC 1.3.8.6). Catalysed by glutaryl-CoA dehydrogenase: A3224_07435.
* Crotonoyl-CoA => (S)-3-Hydroxybutanoyl-CoA. (S)-3-Hydroxybutanoyl-CoA <=> Crotonoyl-CoA + H2O (R03026, EC 4.2.1.17). Catalysed by 3-hydroxyacyl-CoA dehydrogenase / enoyl-CoA hydratase / 3-hydroxybutyryl-CoA epimerase / enoyl-CoA isomerase: fadB (A3224_09215).
* (S)-3-Hydroxybutanoyl-CoA => Acetoacetyl-CoA. (S)-3-Hydroxybutanoyl-CoA + NAD+ <=> Acetoacetyl-CoA + NADH + H+ (R01975, EC 1.1.1.35). Catalysed by 3-hydroxyacyl-CoA dehydrogenase / enoyl-CoA hydratase / 3-hydroxybutyryl-CoA epimerase / enoyl-CoA isomerase: fadB.
* Acetoacetyl-CoA => Acetyl-CoA. 2 Acetyl-CoA <=> CoA + Acetoacetyl-CoA (R00238, EC 2.3.1.9). Catalysed by acetyl-CoA C-acetyltransferase: A3224_05150.
* 5-Hydroxyindoleacetaldehyde => 5-Hydroxyindoleacetate. 5-Hydroxyindoleacetaldehyde + NAD+ + H2O <=> 5-Hydroxyindoleacetate + H+ + NADH (R04903, EC 1.2.1.3). Catalysed by aldehyde dehydrogenase (NAD+): A3224_05955, A3224_11005.
